Menaquinone biosynthesis in Rodentibacter heidelbergensis

Class: Quinol/quinone metabolism. Proteins placed by automatic annotation (unreviewed entries).

Sub-pathway: menaquinol from 1,4-dihydroxy-2-naphthoate
Step 1 of 2: 1,4-dihydroxy-2-naphthoate polyprenyltransferase (EC 2.5.1.74). Genes: menA (BKK48_02595, A0A1V3IAT7)
  an all-trans-polyprenyl diphosphate + 1,4-dihydroxy-2-naphthoate + H(+) = a 2-demethylmenaquinol + CO2 + diphosphate [RHEA:26478]

Not placed at a step:
Member: o-succinylbenzoate synthase (EC 4.2.1.113). Genes: menC (BKK48_02715, A0A1V3IB30)
  (1R,6R)-6-hydroxy-2-succinyl-cyclohexa-2,4-diene-1-carboxylate = 2-succinylbenzoate + H2O [RHEA:10196]
Member: isochorismate synthase (EC 5.4.4.2). Genes: menF (BKK48_09580, A0A1V3I6G1)
  chorismate = isochorismate [RHEA:18985]
Member: 2-succinyl-5-enolpyruvyl-6-hydroxy-3-cyclohexene-1-carboxylic-acid synthase (EC 2.2.1.9). Genes: menD (BKK48_09575, A0A1V3I6G4)
  isochorismate + 2-oxoglutarate + H(+) = 5-enolpyruvoyl-6-hydroxy-2-succinyl-cyclohex-3-ene-1-carboxylate + CO2 [RHEA:25593]
Member: 2-succinyl-6-hydroxy-2,4-cyclohexadiene-1-carboxylate synthase (EC 4.2.99.20). Genes: menH (BKK48_09570, A0A1V3I6S5)
  5-enolpyruvoyl-6-hydroxy-2-succinyl-cyclohex-3-ene-1-carboxylate = (1R,6R)-6-hydroxy-2-succinyl-cyclohexa-2,4-diene-1-carboxylate + pyruvate [RHEA:25597]
Member: 1,4-dihydroxy-2-naphthoyl-CoA synthase (EC 4.1.3.36). Genes: menB (BKK48_02710, A0A1V3IAN0)
  2-succinylbenzoyl-CoA + H(+) = 1,4-dihydroxy-2-naphthoyl-CoA + H2O [RHEA:26562]
